# Predicted complex ATP6V0A4-ATP6V0E1-SLC14A1-VMA12 and others
Organism: Homo sapiens
Complex Portal accession: CPX-21771

Components:
- ATP6V0E1 (V-type proton ATPase subunit e 1, UniProt O15342)
- SLC14A1 (Urea transporter 1, UniProt Q13336)
- VMA21 (Vacuolar ATPase assembly integral membrane protein VMA21, UniProt Q3ZAQ7)
- VMA12 (Vacuolar ATPase assembly protein VMA12, UniProt Q8N511)
- VMA22 (Vacuolar ATPase assembly protein VMA22, UniProt Q96NT0)
- ATP6V0A4 (V-type proton ATPase 116 kDa subunit a 4, UniProt Q9HBG4)

hu.MAP: huMAP3_01538.1
Evidence: machine learning method evidence used in automatic assertion (ECO:0008004)